Methane metabolism - Viridibacillus arvi
KEGG pathway vij00680
Organism: Viridibacillus arvi (Prokaryotes > Bacteria > Bacilli > Viridibacillus)
Genes are placed on KEGG's reference pathway by orthology. The organism may not use every step.
Class: Metabolism > Energy metabolism

Methane is metabolized principally by methanotrophs and methanogens in the global carbon cycle. Methanotrophs consume methane as the only source of carbon, while methanogens produce methane as a metabolic byproduct. Methylotrophs, which are microorganisms that can obtain energy for growth by oxidizing one-carbon compounds, such as methanol and methane, are situated between methanotrophs and methanogens. Methanogens can obtain energy for growth by converting a limited number of substrates to methane under anaerobic conditions. Three types of methanogenic pathways are known: CO2 to methane, methanol to methane, and acetate to methane. Methanogens use 2-mercaptoethanesulfonate (CoM; coenzyme M) as the terminal methyl carrier in methanogenesis and have four enzymes for CoM biosynthesis. Coenzyme B-Coenzyme M heterodisulfide reductase (Hdr), requiring for the final reaction steps of methanogenic pathway, is divided into two types: cytoplasmic HdrABC in most methanogens and membrane-bound HdrED in Methanosarcina species. In methanotrophs and methyltrophs methane is oxidized to form formaldehyde, which is at the diverging point for further oxidation to CO2 for energy source and assimilation for biosynthesis. There are three pathways that convert formaldehyde to C2 or C3 compounds: serine pathway, ribulose monophosphate pathway, and xylulose monophosphate pathway. The first two pathways are found in prokaryotes and the third is found in yeast. As a special case of methylotrophs, various amines can be used as carbon sources in trimethylamine metabolism.

## Serine biosynthesis, glycerate-3P => serine (module M00020, partly present)
1. 3-Phospho-D-glycerate => 3-Phosphonooxypyruvate. 3-Phospho-D-glycerate + NAD+ <=> 3-Phosphonooxypyruvate + NADH + H+ (R01513, EC 1.1.1.95). Catalysed by D-3-phosphoglycerate dehydrogenase / 2-oxoglutarate reductase: JNUCC6_11350.
2. 3-Phosphonooxypyruvate => O-Phospho-L-serine. Reaction R04173. No gene is listed for this step.
3. O-Phospho-L-serine => L-Serine. O-Phospho-L-serine + H2O <=> L-Serine + Orthophosphate (R00582, EC 3.1.3.3). Catalysed by phosphoserine phosphatase: JNUCC6_11355.

## Formaldehyde assimilation, ribulose monophosphate pathway (module M00345, partly present)
1. D-Ribulose 5-phosphate + Formaldehyde => D-arabino-Hex-3-ulose 6-phosphate. Reaction R05338. No gene is listed for this step.
2. D-arabino-Hex-3-ulose 6-phosphate => D-Fructose 6-phosphate. Reaction R05339. No gene is listed for this step.
3. D-Fructose 6-phosphate => D-Fructose 1,6-bisphosphate. ATP + D-Fructose 6-phosphate <=> ADP + D-Fructose 1,6-bisphosphate (R00756, EC 2.7.1.11). Catalysed by 6-phosphofructokinase 1: pfkA (JNUCC6_09695).
4. D-Fructose 1,6-bisphosphate <=> D-Glyceraldehyde 3-phosphate. D-Fructose 1,6-bisphosphate <=> Glycerone phosphate + D-Glyceraldehyde 3-phosphate (R01068, EC 4.1.2.13). Catalysed by fructose-bisphosphate aldolase, class II: JNUCC6_17500.

## Further reactions
* Glycine => L-Serine. 5,10-Methylenetetrahydrofolate + Glycine + H2O <=> Tetrahydrofolate + L-Serine (R00945, EC 2.1.2.1). Catalysed by glycine hydroxymethyltransferase: JNUCC6_17585.
* 2-Phospho-D-glycerate <=> Phosphoenolpyruvate. 2-Phospho-D-glycerate <=> Phosphoenolpyruvate + H2O (R00658, EC 4.2.1.11). Catalysed by enolase 1/2/3: eno (JNUCC6_10970).
* Oxaloacetate => (S)-Malate. (S)-Malate + NAD+ <=> Oxaloacetate + NADH + H+ (R00342, EC 1.1.1.37). Catalysed by malate dehydrogenase: mdh (JNUCC6_09665).
* Acetate <=> Acetyl-CoA. ATP + Acetate + CoA <=> AMP + Diphosphate + Acetyl-CoA (R00235, EC 6.2.1.1). Catalysed by acetyl-CoA synthetase: JNUCC6_09780.
* (2R)-3-Sulfolactate => 3-Sulfopyruvate. (2R)-3-Sulfolactate + NAD+ <=> 3-Sulfopyruvate + NADH + H+ (R07136, EC 1.1.1.37). Catalysed by malate dehydrogenase: mdh.
* D-Fructose 1,6-bisphosphate => D-Fructose 6-phosphate. D-Fructose 1,6-bisphosphate + H2O <=> D-Fructose 6-phosphate + Orthophosphate (R00762, EC 3.1.3.11). Catalysed by fructose-1,6-bisphosphatase II: glpX (JNUCC6_17515).
* L-Serine => 5,10-Methylenetetrahydromethanopterin. L-Serine + 5,6,7,8-Tetrahydromethanopterin <=> 5,10-Methylenetetrahydromethanopterin + Glycine + H2O (R09099, EC 2.1.2.1). Catalysed by glycine hydroxymethyltransferase: JNUCC6_17585.
* 2-Phospho-D-glycerate <=> 3-Phospho-D-glycerate (R01518, EC 5.4.2.11, 5.4.2.12). Catalysed by 2,3-bisphosphoglycerate-dependent phosphoglycerate mutase: JNUCC6_02200, JNUCC6_06130, JNUCC6_13300, JNUCC6_13675, JNUCC6_16670; 2,3-bisphosphoglycerate-independent phosphoglycerate mutase: JNUCC6_10975.

## Compounds on the reference map, across all species
CO2; Pyruvate; Acetyl-CoA; Acetate; Oxaloacetate; Glycine; Glyoxylate; Formate; L-Serine; Formaldehyde; Phosphoenolpyruvate; L-Tyrosine; D-Fructose 6-phosphate; Tetrahydrofolate; Glycerone phosphate; D-Glyceraldehyde 3-phosphate; Methanol; 5,10-Methylenetetrahydrofolate; (S)-Malate; Hydroxypyruvate; Glycerone; 3-Phospho-D-glycerate; D-Ribulose 5-phosphate; Methylamine; Acetyl phosphate; D-Xylulose 5-phosphate; CO; D-Glycerate; 2-Oxoadipate; D-Fructose 1,6-bisphosphate; Tyramine; Dimethylamine; Trimethylamine; Sulfoacetaldehyde; 2-Phospho-D-glycerate; Methanofuran; Coenzyme F420; Formylmethanofuran; O-Phospho-L-serine; S-Formylglutathione; N-Methyl-L-glutamate; Reduced coenzyme F420; Trimethylamine N-oxide; 5,6,7,8-Tetrahydromethanopterin; 5-Formyl-5,6,7,8-tetrahydromethanopterin; Methane; 3-Phosphonooxypyruvate; Coenzyme M; 2-(Methylthio)ethanesulfonate; 5,10-Methenyltetrahydromethanopterin; L-Malyl-CoA; 5,10-Methylenetetrahydromethanopterin; 5-Methyl-5,6,7,8-tetrahydromethanopterin; Coenzyme B; 5-Amino-6-(1-D-ribitylamino)uracil; Coenzyme M 7-mercaptoheptanoylthreonine-phosphate heterodisulfide; 3-Sulfopyruvate; D-arabino-Hex-3-ulose 6-phosphate; (2R)-O-Phospho-3-sulfolactate; (2R)-3-Sulfolactate; S-(Hydroxymethyl)glutathione; (R)-(Homo)2-citrate; 2-Oxopimelate; 2-Oxosuberate; 7-Oxoheptanoic acid; 7-Mercaptoheptanoic acid; 7-Mercaptoheptanoylthreonine; (-)-threo-Iso(homo)2-citrate; (R)-(Homo)3-citrate; (-)-threo-Iso(homo)3-citrate; 5-Methyl-H4SPT; Tetrahydrosarcinapterin; Coenzyme F420-3; Coenzyme F420-1; Coenzyme F420-0; 7,8-Didemethyl-8-hydroxy-5-deazariboflavin; (2S)-Lactyl-2-diphospho-5'-guanosine; (2S)-2-Phospholactate; cis-(Homo)2-aconitate; cis-(Homo)3-aconitate; gamma-Glutamyltyramine; (5-Formylfuran-3-yl)methyl phosphate; [5-(Aminomethyl)furan-3-yl]methyl phosphate; [5-(Aminomethyl)furan-3-yl]methyl diphosphate; (4-{4-[2-(gamma-L-Glutamylamino)ethyl]phenoxymethyl}furan-2-yl)methanamine; 5-Amino-5-(4-hydroxybenzyl)-6-(D-ribitylimino)-5,6-dihydrouracil; Dehydro coenzyme F420-0; Enolpyruvoyl-2-diphospho-5'-guanosine

## Related pathways
* Glycolysis / Gluconeogenesis; Pentose phosphate pathway; Glycine, serine and threonine metabolism; Lysine biosynthesis; Glyoxylate and dicarboxylate metabolism; Other carbon fixation pathways; Riboflavin metabolism; Folate biosynthesis; Nitrogen metabolism; Sulfur metabolism
